Organism: Camelina sativa

Inferred computationally, by protein orthology, from the curated rice pathway; names of forms and residue numbers follow that pathway's proteins.

Steps in order:

Step 1. alpha,alpha-trehalose-phosphate synthase (UDP-forming)
Reaction: G6P + UDP-Glc => UDP + αα-T6P + H+
Compartment: cytosol
Enzyme or catalyst: alpha,alpha-trehalose-phosphate synthase (UDP-forming), alpha,alpha-trehalose-phosphate synthase (UDP-forming) activity (EC 2.4.1.15)
Where:
  G6P = alpha-D-glucose 6-phosphate(2-)
  UDP-Glc = UDP-alpha-D-glucose(2-)
  αα-T6P = alpha,alpha-trehalose 6-phosphate
  alpha,alpha-trehalose-phosphate synthase (UDP-forming) = any of Homologues of trehalose-6-phosphate synthase (LOC_OS03G12360.1), Homologues of trehalose-6-phosphate synthase (LOC_OS05G44210.1), Homologues of trehalose-6-phosphate synthase (LOC_OS09G20990.1), Homologues of trehalose-6-phosphate synthase (LOC_OS02G54820.1)
  Homologues of trehalose-6-phosphate synthase (LOC_OS03G12360.1) = any of LOC104701423, Csa05g083350
  Homologues of trehalose-6-phosphate synthase (LOC_OS05G44210.1) = any of Csa07g057580, Csa16g048140, Csa09g092680
  Homologues of trehalose-6-phosphate synthase (LOC_OS09G20990.1) = any of LOC104787144, LOC104701669, LOC104756750, LOC104703616, LOC104776507, Csa14g030990, LOC104712572, Csa16g031890, LOC104752699
  Homologues of trehalose-6-phosphate synthase (LOC_OS02G54820.1) = any of LOC104747718, LOC104700718, Csa19g058390
Leads to: step 2

Step 2. Trehalose-phosphatase
Reaction: αα-T6P + H2O => alpha,alpha'-trehalose + Pi
Compartment: cytosol
Enzyme or catalyst: Homologues of trehalose-phosphatase (LOC_Os10g40550), trehalose-phosphatase activity (EC 3.1.3.12)
Where:
  Homologues of trehalose-phosphatase (LOC_Os10g40550) = any of Csa02g043280, LOC104761144, LOC104725656

Participating genes (20): Csa02g043280, Csa05g083350, Csa07g057580, Csa09g092680, Csa14g030990, Csa16g031890, Csa16g048140, Csa19g058390, LOC104700718, LOC104701423, LOC104701669, LOC104703616, LOC104712572, LOC104725656, LOC104747718, LOC104752699, LOC104756750, LOC104761144, LOC104776507, LOC104787144

Name of the pathway: Trehalose biosynthesis I
Plant Reactome R-CST-1119516; GO: trehalose biosynthetic process (GO:0005992)

Part of: Carbohydrate metabolism